Organism: Tremella mesenterica. Proteins placed by automatic annotation (unreviewed entries).

Member: tRNA carboxymethyluridine synthase (EC 2.3.1.311). Genes: M231_05967 (A0A4Q1BGN3)
  uridine(34) in tRNA + acetyl-CoA + S-adenosyl-L-methionine + H2O = 5-(carboxymethyl)uridine(34) in tRNA + 5'-deoxyadenosine + L-methionine + CoA + 2 H(+) [RHEA:61020]
Other members. Genes: M231_06505 (A0A4Q1BF48), M231_07747 (A0A4Q1BFN0), M231_04868 (A0A4Q1BJS9), NCS6 (M231_02527, A0A4Q1BQP5), M231_02292 (A0A4Q1BR78), URM1 (M231_02841, A0A4V1M4C7), NCS2 (M231_00091, A0A4V1M540)

Pathway: 5-methoxycarbonylmethyl-2-thiouridine-tRNA biosynthesis (trna modification) in Tremella mesenterica.
